One subsystem of Gut microbiome atlas model msp_0796, a genome-scale metabolic model of unclassified Clostridiales 4 (metagenomic species pangenome msp_0796): 4 reactions.
The model file names no subsystems; reactions are grouped by the subsystem or pathway that their identifiers have in BiGG, VMH, KEGG or MetaCyc, so a group may be only a fragment of its pathway.

- 2-Oxoglutarate + L-Tyrosine <=> L-Glutamate + p-hydroxyphenylpyruvate in the cytosol. L-Tyrosine:2-oxoglutarate aminotransferase (EC 2.6.1.1, 2.6.1.1, 2.6.1.9, 2.6.1.5, 2.6.1.57, 2.6.1.9), no gene assigned.
- S-Adenosyl-L-methionine + 2-Octaprenyl-6-methoxy-1,4-benzoquinone => S-Adenosyl-homocysteine + H+ + 2-Octaprenyl-3-methyl-6-methoxy-1,4-benzoquinone in the cytosol. rxn03397 (EC 2.1.1.-), no gene assigned.
- S-Adenosyl-L-methionine + Demethylphylloquinone => S-Adenosyl-homocysteine + H+ + Vitamin K1 in the cytosol. rxn04674 (EC 2.1.1.-), no gene assigned.
- S-Adenosyl-L-methionine + H+ + 2dmmq7 => S-Adenosyl-homocysteine + mql7 in the cytosol. s-adenosylmethione:2-demethylmenaquinol methyltransferase (EC 2.1.1.-), no gene assigned.

Subsystem: Ubiquinone and other terpenoid-quinone biosynthesis